Carbohydrate-active enzymes of one genome, by CAZy family (locus or protein name [GenBank protein]).
Glycoside Hydrolases (GH) in 41 proteins; GlycosylTransferases (GT) in 31 proteins; Carbohydrate Esterases (CE) in 3 proteins; Auxiliary Activitys (AA) in 2 proteins; Carbohydrate-Binding Modules (CBM) in 20 proteins

GH1 (1): ACOB85_05310 [XQK92638.1]
GH2 (1): ACOB85_06095 [XQK92789.1]
GH3 (1): ACOB85_19655 (NagZ) [XQK94737.1]
GH4 (2): ACOB85_09800 [XQK95563.1]; ACOB85_07195 [XQK92995.1]
GH8 (1): ACOB85_18280 (BcsZ) [XQK94497.1]
GH9 (1): ACOB85_10650 [XQK95703.1]
GH13 (7): ACOB85_03940 [XQK93838.1]; ACOB85_18830 (TreC) [XQK94584.1]; ACOB85_04035 [XQK92400.1]; ACOB85_07745 [XQK95218.1]; ACOB85_03790 [XQK93811.1]; ACOB85_02570 [XQK93578.1]; ACOB85_01115 (AmyS) [XQK93307.1]
GH18+CBM5 (1): ACOB85_04770 [XQK92541.1]
GH19+CBM5 (1): ACOB85_19265 [XQK94668.1]
GH20 (2): ACOB85_10640 [XQK95701.1]; ACOB85_18525 [XQK94543.1]
GH23 (5): ACOB85_19625 (SltY) [XQK94731.1]; ACOB85_19600 [XQK94726.1]; ACOB85_09925 (MltC) [XQK95569.1]; ACOB85_05670 [XQK92708.1]; ACOB85_19055 (MltF) [XQK94629.1]
GH23+CBM50+CBM50+CBM50 (1): ACOB85_11495 [XQK95861.1]
GH24 (1): ACOB85_12465 [XQK96042.1]
GH32 (1): ACOB85_06355 [XQK92838.1]
GH36 (1): ACOB85_16630 [XQK94189.1]
GH73 (1): ACOB85_18395 (FlgJ) [XQK96602.1]
GH77 (1): ACOB85_03950 (MalQ) [XQK92384.1]
GH94 (1): ACOB85_10635 [XQK95700.1]
GH102 (1): ACOB85_11100 (MltA) [XQK95784.1]
GH103 (1): ACOB85_17945 [XQK94430.1]
GHnc (3): ACOB85_17815 [XQK94407.1]; ACOB85_10400 [XQK95653.1]; ACOB85_14840 [XQK96579.1]
GT1 (1): ACOB85_20450 [XQK94888.1]
GT2 (9): ACOB85_17870 [XQK94417.1]; ACOB85_20980 [XQK94989.1]; ACOB85_21085 [XQK95010.1]; ACOB85_13165 [XQK96176.1]; ACOB85_18290 (BcsA) [XQK94499.1]; ACOB85_15155 [XQK93908.1]; ACOB85_21000 [XQK94993.1]; ACOB85_21090 [XQK95011.1]; ACOB85_21005 [XQK94994.1]
GT4 (6): ACOB85_15120 [XQK93901.1]; ACOB85_02895 [XQK93642.1]; ACOB85_15150 [XQK93907.1]; ACOB85_15115 [XQK93900.1]; ACOB85_15125 [XQK93902.1]; ACOB85_02880 [XQK93639.1]
GT5 (1): ACOB85_17230 (GlgA) [XQK94302.1]
GT9 (2): ACOB85_21060 (WaaF) [XQK95005.1]; ACOB85_21080 [XQK95009.1]
GT19 (1): ACOB85_11450 (LpxB) [XQK95852.1]
GT28 (1): ACOB85_20065 (MurG) [XQK94815.1]
GT30 (1): ACOB85_21065 (WaaA) (fragment) [XQK95006.1]
GT35 (1): ACOB85_03955 [XQK92385.1]
GT51 (2): ACOB85_09220 [XQK95462.1]; ACOB85_10585 (MrcB) [XQK95690.1]
GT119 (3): ACOB85_04595 (RodA) [XQK92506.1]; ACOB85_18780 (RodA) [XQK94575.1]; ACOB85_20070 (FtsW) [XQK94816.1]
GT121 (1): ACOB85_15135 [XQK93904.1]
GTnc (2): ACOB85_15140 [XQK93905.1]; ACOB85_21095 [XQK95012.1]
CE4+CBM12+CBM12 (1): ACOB85_09780 [XQK95560.1]
CE9 (1): ACOB85_18165 (NagA) [XQK94474.1]
CE11 (1): ACOB85_20040 (LpxC) [XQK94810.1]
AA10+CBM5 (1): ACOB85_04875 [XQK92561.1]
AA10+CBM73 (1): ACOB85_03830 (GbpA) [XQK93818.1]
CBM5 (1): ACOB85_14250 [XQK96377.1]
CBM5+CBM73+GH18 (1): ACOB85_11255 [XQK95815.1]
CBM5+GH18+CBM5 (1): ACOB85_00485 [XQK93187.1]
CBM34+GH13 (1): ACOB85_12725 (MalZ) [XQK96090.1]
CBM41+CBM48+GH13 (1): ACOB85_04025 (PulA) [XQK92398.1]
CBM48+GH13 (2): ACOB85_04055 (GlgX) [XQK92404.1]; ACOB85_03945 (GlgB) [XQK92383.1]
CBM50 (3): ACOB85_10280 [XQK95637.1]; ACOB85_01755 [XQK93427.1]; ACOB85_21910 [XQK95162.1]
CBM50+CBM50+CBM50 (1): ACOB85_08900 [XQK95402.1]
CBM69 (1): ACOB85_04040 [XQK92401.1]

Together, these records describe Vibrio alginolyticus HoVa25.